Thiamine diphosphate biosynthesis in Anaerobutyricum hallii

Class: Cofactor biosynthesis. Proteins placed by automatic annotation (unreviewed entries).

Sub-pathway: 4-methyl-5-(2-phosphoethyl)-thiazole from 5-(2-hydroxyethyl)-4-methylthiazole
Step 1 of 1: hydroxyethylthiazole kinase (EC 2.7.1.50). Genes: thiM (DW833_09780, A0A413PYM7)
  5-(2-hydroxyethyl)-4-methylthiazole + ATP = 4-methyl-5-(2-phosphooxyethyl)-thiazole + ADP + H(+) [RHEA:24212]

Sub-pathway: thiamine phosphate from 4-amino-2-methyl-5-diphosphomethylpyrimidine and 4-methyl-5-(2-phosphoethyl)-thiazole
Step 1 of 1: thiamine phosphate synthase (EC 2.5.1.3). Genes: thiE (DW833_09785, A0A415G341)
  4-methyl-5-(2-phosphooxyethyl)-thiazole + 4-amino-2-methyl-5-(diphosphooxymethyl)pyrimidine + H(+) = thiamine phosphate + diphosphate [RHEA:22328]
  2-(2-carboxy-4-methylthiazol-5-yl)ethyl phosphate + 4-amino-2-methyl-5-(diphosphooxymethyl)pyrimidine + 2 H(+) = thiamine phosphate + CO2 + diphosphate [RHEA:47848]
  2-[(2R,5Z)-2-carboxy-4-methylthiazol-5(2H)-ylidene]ethyl phosphate + 4-amino-2-methyl-5-(diphosphooxymethyl)pyrimidine + 2 H(+) = thiamine phosphate + CO2 + diphosphate [RHEA:47844]
Step 1 of 1: thiamine phosphate synthase (EC 2.5.1.3). Genes: thiE (EHLA_0961, A0A285PQ14)
  2-(2-carboxy-4-methylthiazol-5-yl)ethyl phosphate + 4-amino-2-methyl-5-(diphosphooxymethyl)pyrimidine + 2 H(+) = thiamine phosphate + CO2 + diphosphate [RHEA:47848]
  2-[(2R,5Z)-2-carboxy-4-methylthiazol-5(2H)-ylidene]ethyl phosphate + 4-amino-2-methyl-5-(diphosphooxymethyl)pyrimidine + 2 H(+) = thiamine phosphate + CO2 + diphosphate [RHEA:47844]
  4-methyl-5-(2-phosphooxyethyl)-thiazole + 4-amino-2-methyl-5-(diphosphooxymethyl)pyrimidine + H(+) = thiamine phosphate + diphosphate [RHEA:22328]

Not placed at a step:
Member: tRNA uracil 4-sulfurtransferase (EC 2.8.1.4). Genes: thiI (EHLA_2001, A0A285PST9), thiI (DW833_07465, A0A414B633)
  [ThiI sulfur-carrier protein]-S-sulfanyl-L-cysteine + a uridine in tRNA + 2 reduced [2Fe-2S]-[ferredoxin] + ATP + H(+) = [ThiI sulfur-carrier protein]-L-cysteine + a 4-thiouridine in tRNA + 2 oxidized [2Fe-2S]-[ferredoxin] + AMP + diphosphate [RHEA:24176]
  [ThiS sulfur-carrier protein]-C-terminal Gly-Gly-AMP + S-sulfanyl-L-cysteinyl-[cysteine desulfurase] + AH2 = [ThiS sulfur-carrier protein]-C-terminal-Gly-aminoethanethioate + L-cysteinyl-[cysteine desulfurase] + A + AMP + 2 H(+) [RHEA:43340]
Member: phosphomethylpyrimidine synthase (EC 4.1.99.17). Genes: thiC (DW833_09795, A0A173S8C8), thiC (EHLA_0964, A0A285PQ26)
  5-amino-1-(5-phospho-beta-D-ribosyl)imidazole + S-adenosyl-L-methionine = 4-amino-2-methyl-5-(phosphooxymethyl)pyrimidine + CO + 5'-deoxyadenosine + formate + L-methionine + 3 H(+) [RHEA:24840]
Member: thiazole synthase (EC 2.8.1.10). Genes: EHLA_1351 (A0A285PW90), thiG (DW833_04810, A0A414B7E3)
  [ThiS sulfur-carrier protein]-C-terminal-Gly-aminoethanethioate + 2-iminoacetate + 1-deoxy-D-xylulose 5-phosphate = [ThiS sulfur-carrier protein]-C-terminal Gly-Gly + 2-[(2R,5Z)-2-carboxy-4-methylthiazol-5(2H)-ylidene]ethyl phosphate + 2 H2O + H(+) [RHEA:26297]
